Organism: Trochodendron aralioides
Source: MapMan bin assignment (PLAZA 5.0)

MUS81-dependent (2):
TAR628G0341, TAR636G1724

MUS81-independent (3):
TAR365G0018, TAR626G1158, TAR629G3051

Holliday junction resolvase (1):
TAR375G0714

Holliday junction resolvase (1):
TAR629G0903

MapMan bin: Cell cycle organisation > mitosis and meiosis > meiotic recombination > meiotic crossover > class II interference-insensitive crossover pathway
Identifier: 13.3.5.5.2
Parent bin: Cell cycle organisation > mitosis and meiosis > meiotic recombination > meiotic crossover
Child terms with annotated genes: Cell cycle organisation > mitosis and meiosis > meiotic recombination > meiotic crossover > class II interference-insensitive crossover pathway > MUS81-dependent pathway (2); Cell cycle organisation > mitosis and meiosis > meiotic recombination > meiotic crossover > class II interference-insensitive crossover pathway > MUS81-independent pathway (3); Cell cycle organisation > mitosis and meiosis > meiotic recombination > meiotic crossover > class II interference-insensitive crossover pathway > Holliday junction resolvase (GEN1) (1); Cell cycle organisation > mitosis and meiosis > meiotic recombination > meiotic crossover > class II interference-insensitive crossover pathway > Holliday junction resolvase (SEND1) (1)
